Plant cellulose biosynthesis in Lactuca sativa

Class: Glycan metabolism. Proteins placed by automatic annotation (unreviewed entries).

Member: cellulose synthase (UDP-forming) (EC 2.4.1.12). Genes: CesA (A0A0A1CJH4)
  [(1->4)-beta-D-glucosyl](n) + UDP-alpha-D-glucose = [(1->4)-beta-D-glucosyl](n+1) + UDP + H(+) [RHEA:19929]
